# Sulfoquinovose metabolism - Pseudooceanicola algae
KEGG pathway palw00566
Organism: Pseudooceanicola algae (Prokaryotes > Bacteria > Alphaproteobacteria > Pseudooceanicola)
Derived from the reference map by orthology, which does not show that the pathway is active here.

Reactions:
UDP-glucose => UDP-6-sulfoquinovose. UDP-glucose + Sulfite <=> UDP-6-sulfoquinovose + H2O (R05775, EC 3.13.1.1). Catalysed by UDP-sulfoquinovose synthase: wbiB_1 (PSAL_015380), wbiB_2 (PSAL_017830).
(2R)-3-Sulfolactate <=> 3-Sulfopyruvate. (2R)-3-Sulfolactate + NAD+ <=> 3-Sulfopyruvate + NADH + H+ (R07136, EC 1.1.1.37). Catalysed by malate dehydrogenase: mdh_1 (PSAL_019050).
Links (2R)-3-Sulfolactate and 3-Sulfopyruvate. (2R)-3-Sulfolactate + NADP+ <=> 3-Sulfopyruvate + NADPH + H+ (R07137, EC 1.1.1.338). Catalysed by (2R)-3-sulfolactate dehydrogenase (NADP+): comC_1 (PSAL_021170), comC_2 (PSAL_028040).
